D-ribose degradation in Pectinatus cerevisiiphilus

Class: Carbohydrate metabolism. Proteins placed by automatic annotation (unreviewed entries).

Sub-pathway: D-ribose 5-phosphate from beta-D-ribopyranose
Step 2 of 2: ribokinase (EC 2.7.1.15). Genes: rbsK (EDC37_1341, A0A4R3K070)
  D-ribose + ATP = D-ribose 5-phosphate + ADP + H(+) [RHEA:13697]
